CDP-diacylglycerol degradation in Paraburkholderia atlantica

Class: Phospholipid metabolism. Proteins placed by automatic annotation (unreviewed entries).

Sub-pathway: phosphatidate from CDP-diacylglycerol
Step 1 of 1: CDP-diacylglycerol diphosphatase (EC 3.6.1.26). Genes: HDG40_000403 (A0A7W8V422)
  a CDP-1,2-diacyl-sn-glycerol + H2O = a 1,2-diacyl-sn-glycero-3-phosphate + CMP + 2 H(+) [RHEA:15221]
